Sesquiterpenoid and triterpenoid biosynthesis - Actinocatenispora sera
KEGG pathway aser00909
Organism: Actinocatenispora sera (Prokaryotes > Bacteria > Actinomycetota > Actinocatenispora)
Genes are placed on KEGG's reference pathway by orthology. The organism may not use every step.
Class: Metabolism > Metabolism of terpenoids and polyketides

Sesquiterpenoids (C15 terpenoids) are a group of terpenoids consisting of three isoprene units. They are derive from farnesyl diphosphate (FPP) and can be cyclized to produce various skeletal structures. Sesquiterpenoid biosynthesis begins with the loss of diphosphate from FPP under the action of sesquiterpene synthesis enzymes, generating an allylic cation that is highly susceptible to intramolecular attacks. Cyclization of the farnesyl cation may take place onto either of the remaining double bonds with the result that 6-, 10-, or 11-membered rings may be formed. Many sesquiterpenoids have been isolated from plants, fungi, marine organisms, and Streptomyces species. This map shows a few examples of acyclic and cyclic sesquiterpenoids.

Reactions
  Squalene <=> Diploptene (R07322, EC 5.4.99.17). Catalysed by squalene-hopene/tetraprenyl-beta-curcumene cyclase: Asera_23680.
  Squalene => Diplopterol. Squalene + H2O <=> Diplopterol (R07323, EC 4.2.1.129). Catalysed by squalene-hopene/tetraprenyl-beta-curcumene cyclase: Asera_23680.
